beta-Alanine metabolism - Rossellomorea aquimaris
KEGG pathway raz00410
Organism: Rossellomorea aquimaris (Prokaryotes > Bacteria > Bacilli > Rossellomorea)
Projected from a reference pathway through KEGG orthologs, so not all of it need apply to this organism.
Class: Metabolism > Metabolism of other amino acids

Pyrimidine degradation, uracil => beta-alanine, thymine => 3-aminoisobutanoate (module M00046, complete in this genome)
1) Uracil <=> 5,6-Dihydrouracil. 5,6-Dihydrouracil + NAD+ <=> Uracil + NADH + H+ (R00977, EC 1.3.1.1). Catalysed by dihydropyrimidine dehydrogenase (NAD+) subunit PreT: U9J35_10425; dihydropyrimidine dehydrogenase (NAD+) subunit PreA: preA (U9J35_10430).
2) 5,6-Dihydrouracil <=> 3-Ureidopropionate. 5,6-Dihydrouracil + H2O <=> 3-Ureidopropionate (R02269, EC 3.5.2.2). Catalysed by dihydropyrimidinase: hydA (U9J35_10435).
3) 3-Ureidopropionate <=> beta-Alanine. 3-Ureidopropionate + H2O <=> beta-Alanine + CO2 + Ammonia (R00905, EC 3.5.1.6). Catalysed by beta-ureidopropionase: U9J35_10420; beta-ureidopropionase / N-carbamoyl-L-amino-acid hydrolase: U9J35_05505.
4) New starting compound: Thymine => (R)-5,6-Dihydrothymine. (R)-5,6-Dihydrothymine + NAD+ <=> Thymine + NADH + H+ (R11026, EC 1.3.1.1). Catalysed by dihydropyrimidine dehydrogenase (NAD+) subunit PreT: U9J35_10425; dihydropyrimidine dehydrogenase (NAD+) subunit PreA: preA.
5) (R)-5,6-Dihydrothymine => (R)-3-Ureidoisobutyrate. (R)-5,6-Dihydrothymine + H2O <=> (R)-3-Ureidoisobutyrate (R03055, EC 3.5.2.2). Catalysed by dihydropyrimidinase: hydA.
6) (R)-3-Ureidoisobutyrate => (R)-3-Amino-2-methylpropanoate. (R)-3-Ureidoisobutyrate + H2O <=> (R)-3-Amino-2-methylpropanoate + CO2 + Ammonia (R04666, EC 3.5.1.6). Catalysed by beta-ureidopropionase: U9J35_10420; beta-ureidopropionase / N-carbamoyl-L-amino-acid hydrolase: U9J35_05505.

Further reactions
- Propanoyl-CoA <=> Propenoyl-CoA. Electron-transferring flavoprotein + Propanoyl-CoA <=> Reduced electron-transferring flavoprotein + Propenoyl-CoA (R04432, EC 1.3.8.1). Catalysed by butyryl-CoA dehydrogenase: U9J35_21825.
- Propenoyl-CoA <=> 3-Hydroxypropionyl-CoA. 3-Hydroxypropionyl-CoA <=> Propenoyl-CoA + H2O (R03045, EC 4.2.1.17). Catalysed by enoyl-CoA hydratase: U9J35_02265.
- 3-Oxopropanoate => Acetyl-CoA. 3-Oxopropanoate + CoA + NAD+ <=> Acetyl-CoA + CO2 + NADH + H+ (R00705, EC 1.2.1.18, 1.2.1.27). Catalysed by malonate-semialdehyde dehydrogenase (acetylating) / methylmalonate-semialdehyde dehydrogenase: U9J35_10460.
- 3-Oxopropanoate => Acetyl-CoA. 3-Oxopropanoate + CoA + NADP+ <=> Acetyl-CoA + CO2 + NADPH + H+ (R00706, EC 1.2.1.18). Catalysed by malonate-semialdehyde dehydrogenase (acetylating) / methylmalonate-semialdehyde dehydrogenase: U9J35_10460.
- beta-Alanine <=> 3-Oxopropanoate. beta-Alanine + 2-Oxoglutarate <=> 3-Oxopropanoate + L-Glutamate (R00908, EC 2.6.1.19). Catalysed by 4-aminobutyrate aminotransferase: U9J35_02520.
- beta-Alanine => Pantothenate. ATP + (R)-Pantoate + beta-Alanine <=> AMP + Diphosphate + Pantothenate (R02473, EC 6.3.2.1). Catalysed by pantoate--beta-alanine ligase: panC (U9J35_14080).
- L-Aspartate => beta-Alanine. L-Aspartate <=> beta-Alanine + CO2 (R00489, EC 4.1.1.11). Catalysed by aspartate 1-decarboxylase: panD (U9J35_14075).
- 3-Aminopropanal => beta-Alanine. 3-Aminopropanal + NAD+ + H2O <=> beta-Alanine + NADH + H+ (R00904, EC 1.2.1.3). Catalysed by aldehyde dehydrogenase (NAD+): U9J35_02275, U9J35_18650.
- 4-Aminobutyraldehyde => 4-Aminobutanoate. 4-Aminobutyraldehyde + NAD+ + H2O <=> 4-Aminobutanoate + NADH + H+ (R02549, EC 1.2.1.3). Catalysed by aldehyde dehydrogenase (NAD+): U9J35_02275, U9J35_18650.

Modules complete in this genome
- Pyrimidine degradation, uracil => beta-alanine, thymine => 3-aminoisobutanoate (M00046)
